A KEGG organism pathway
Organism: Mesoplasma florum W37 (Prokaryotes > Bacteria > Mycoplasmatota > Mesoplasma)
The steps and any description are KEGG's general ones. This genome's genes are matched to them by orthology.

[Reaction sequence 1]
1. alpha-D-Glucose => alpha-D-Glucose 6-phosphate. ATP + alpha-D-Glucose <=> ADP + alpha-D-Glucose 6-phosphate (R01786, EC 2.7.1.2). Catalysed by glucokinase: mflW37_5270.
2. alpha-D-Glucose 6-phosphate <=> D-Fructose 6-phosphate (R13199, EC 5.3.1.9). Catalysed by glucose-6-phosphate isomerase: mflW37_2620.
3. D-Fructose 6-phosphate => D-Fructose 1,6-bisphosphate. ATP + D-Fructose 6-phosphate <=> ADP + D-Fructose 1,6-bisphosphate (R00756, EC 2.7.1.11). Catalysed by 6-phosphofructokinase 1: mflW37_1790.
4. D-Fructose 1,6-bisphosphate <=> Glycerone phosphate + D-Glyceraldehyde 3-phosphate (R01068, EC 4.1.2.13). Catalysed by fructose-bisphosphate aldolase, class II: mflW37_6810.
5. Glycerone phosphate <=> D-Glyceraldehyde 3-phosphate. D-Glyceraldehyde 3-phosphate <=> Glycerone phosphate (R01015, EC 5.3.1.1). Catalysed by triosephosphate isomerase (TIM): mflW37_5330.
6. D-Glyceraldehyde 3-phosphate <=> 3-Phospho-D-glyceroyl phosphate. D-Glyceraldehyde 3-phosphate + Orthophosphate + NAD+ <=> 3-Phospho-D-glyceroyl phosphate + NADH + H+ (R01061, EC 1.2.1.12). Catalysed by glyceraldehyde 3-phosphate dehydrogenase (phosphorylating): mflW37_6250.
7. 3-Phospho-D-glyceroyl phosphate <=> 3-Phospho-D-glycerate. ATP + 3-Phospho-D-glycerate <=> ADP + 3-Phospho-D-glyceroyl phosphate (R01512, EC 2.7.2.3). Catalysed by phosphoglycerate kinase: mflW37_6240.
8. 3-Phospho-D-glycerate <=> 2-Phospho-D-glycerate. 2-Phospho-D-glycerate <=> 3-Phospho-D-glycerate (R01518, EC 5.4.2.12). Catalysed by 2,3-bisphosphoglycerate-independent phosphoglycerate mutase: mflW37_5310.
9. 2-Phospho-D-glycerate <=> Phosphoenolpyruvate. 2-Phospho-D-glycerate <=> Phosphoenolpyruvate + H2O (R00658, EC 4.2.1.11). Catalysed by enolase 1/2/3: mflW37_4940.
10. Phosphoenolpyruvate => Pyruvate. ATP + Pyruvate <=> ADP + Phosphoenolpyruvate (R00200, EC 2.7.1.40). Catalysed by pyruvate kinase: mflW37_1800.

[Reaction sequence 2]
1. Pyruvate + Thiamin diphosphate => 2-(alpha-Hydroxyethyl)thiamine diphosphate. Pyruvate + Thiamin diphosphate <=> 2-(alpha-Hydroxyethyl)thiamine diphosphate + CO2 (R00014, EC 1.2.4.1). Catalysed by pyruvate dehydrogenase E1 component subunit alpha: mflW37_0420; pyruvate dehydrogenase E1 component subunit beta: mflW37_0430.
2. 2-(alpha-Hydroxyethyl)thiamine diphosphate + Enzyme N6-(lipoyl)lysine <=> [Dihydrolipoyllysine-residue acetyltransferase] S-acetyldihydrolipoyllysine + Thiamin diphosphate (R03270, EC 1.2.4.1). Catalysed by pyruvate dehydrogenase E1 component subunit alpha: mflW37_0420; pyruvate dehydrogenase E1 component subunit beta: mflW37_0430.
3. [Dihydrolipoyllysine-residue acetyltransferase] S-acetyldihydrolipoyllysine <=> Acetyl-CoA + Enzyme N6-(dihydrolipoyl)lysine. Acetyl-CoA + Enzyme N6-(dihydrolipoyl)lysine <=> CoA + [Dihydrolipoyllysine-residue acetyltransferase] S-acetyldihydrolipoyllysine (R02569, EC 2.3.1.12). Catalysed by pyruvate dehydrogenase E2 component (dihydrolipoyllysine-residue acetyltransferase): mflW37_0440.
- Alternative to steps 1-3: Pyruvate => Acetyl-CoA. Pyruvate + CoA + NAD+ <=> Acetyl-CoA + CO2 + NADH + H+ (R00209, EC 1.2.1.104). Catalysed by pyruvate dehydrogenase E1 component subunit alpha: mflW37_0420; pyruvate dehydrogenase E1 component subunit beta: mflW37_0430; dihydrolipoyl dehydrogenase: mflW37_0450; pyruvate dehydrogenase E2 component (dihydrolipoyllysine-residue acetyltransferase): mflW37_0440.
4. Enzyme N6-(dihydrolipoyl)lysine <=> Enzyme N6-(lipoyl)lysine. Enzyme N6-(dihydrolipoyl)lysine + NAD+ <=> Enzyme N6-(lipoyl)lysine + NADH + H+ (R07618, EC 1.8.1.4). Catalysed by dihydrolipoyl dehydrogenase: mflW37_0450.

[Further reactions]
- beta-D-Glucose => beta-D-Glucose 6-phosphate. ATP + beta-D-Glucose <=> ADP + beta-D-Glucose 6-phosphate (R01600, EC 2.7.1.2). Catalysed by glucokinase: mflW37_5270.
- alpha-D-Glucose 6-phosphate <=> beta-D-Glucose 6-phosphate (R02739, EC 5.3.1.9). Catalysed by glucose-6-phosphate isomerase: mflW37_2620.
- alpha-D-Glucose 6-phosphate <=> beta-D-Fructose 6-phosphate (R02740, EC 5.3.1.9). Catalysed by glucose-6-phosphate isomerase: mflW37_2620.
- D-Glyceraldehyde 3-phosphate => 3-Phospho-D-glycerate. D-Glyceraldehyde 3-phosphate + NADP+ + H2O <=> 3-Phospho-D-glycerate + NADPH + H+ (R01058, EC 1.2.1.9). Catalysed by glyceraldehyde-3-phosphate dehydrogenase (NADP+): mflW37_2670.
- (S)-Lactate <=> Pyruvate. (S)-Lactate + NAD+ <=> Pyruvate + NADH + H+ (R00703, EC 1.1.1.27). Catalysed by L-lactate dehydrogenase: mflW37_6420.
- D-Glucose 1-phosphate <=> alpha-D-Glucose 6-phosphate (R00959, EC 5.4.2.2). Catalysed by phosphoglucomutase: mflW37_1250.
- D-Glucose => alpha-D-Glucose 6-phosphate. Protein N(pi)-phospho-L-histidine + D-Glucose <=> Protein histidine + alpha-D-Glucose 6-phosphate (R02738, EC 2.7.1.199). Catalysed by sugar PTS system EIIA component: mflW37_1930; glucose PTS system EIICB or EIICBA component: mflW37_2200; maltose/glucose PTS system EIICB component: mflW37_4980; glucose PTS system EIICBA or EIICB component: mflW37_3110.
- Salicin => Salicin 6-phosphate. Protein N(pi)-phospho-L-histidine + Salicin <=> Protein histidine + Salicin 6-phosphate (R04394, EC 2.7.1.-). Catalysed by sugar PTS system EIIA component: mflW37_1930.
- Salicin 6-phosphate => beta-D-Glucose 6-phosphate. Salicin 6-phosphate + H2O <=> Salicyl alcohol + beta-D-Glucose 6-phosphate (R05134, EC 3.2.1.86). Catalysed by 6-phospho-beta-glucosidase: Beta-glucosidase (mflW37_0090), mflW37_0110, mflW37_0140, mflW37_0370, Beta-glucosidase (mflW37_3180), mflW37_4500, mflW37_6580, Beta-glucosidase (mflW37_6600).
- Arbutin => Arbutin 6-phosphate. Protein N(pi)-phospho-L-histidine + Arbutin <=> Protein histidine + Arbutin 6-phosphate (R05132, EC 2.7.1.-). Catalysed by sugar PTS system EIIA component: mflW37_1930.
- Arbutin 6-phosphate => beta-D-Glucose 6-phosphate. Arbutin 6-phosphate + H2O <=> Hydroquinone + beta-D-Glucose 6-phosphate (R05133, EC 3.2.1.86). Catalysed by 6-phospho-beta-glucosidase: Beta-glucosidase, mflW37_0110, mflW37_0140, mflW37_0370, mflW37_4500, mflW37_6580.

The pathway described above: Glycolysis / Gluconeogenesis - Mesoplasma florum W37
KEGG pathway mfw00010
Class: Metabolism > Carbohydrate metabolism

[Modules complete in this genome]
- Glycolysis, core module involving three-carbon compounds (M00002)
- Glycolysis (Embden-Meyerhof pathway), glucose => pyruvate (M00001)
- Pyruvate oxidation, pyruvate => acetyl-CoA (M00307)
